Organism: Oryza alta
Source: MapMan bin assignment (PLAZA 5.0)

Oxidase (13):
GWHGAZTO016361, GWHGAZTO004463, GWHGAZTO078735, GWHGAZTO016363, GWHGAZTO025040, GWHGAZTO068091, GWHGAZTO056815, GWHGAZTO068089, GWHGAZTO093352, GWHGAZTO078733, GWHGAZTO095514, GWHGAZTO029097, GWHGAZTO075078

MapMan bin: Redox homeostasis > ascorbate-based redox regulation > ascorbate metabolism > L-gulose and D-gluconorate biosynthesis pathways
Identifier: 10.5.6.2
Parent bin: Redox homeostasis > ascorbate-based redox regulation > ascorbate metabolism
Child terms with annotated genes: Redox homeostasis > ascorbate-based redox regulation > ascorbate metabolism > L-gulose and D-gluconorate biosynthesis pathways > L-gulono-1,4-lactone oxidase (GULLO) (13)
